A KEGG organism pathway
Organism: Thermodesulfobacterium commune (Prokaryotes > Bacteria > Thermodesulfobacteriota > Thermodesulfobacterium)
Projected from a reference pathway through KEGG orthologs, so not all of it need apply to this organism.

Interactions and regulation (reference wiring, genes placed by orthology):
Key: -> activation, -| inhibition, => induced expression, =| repressed expression, --- binding, -+- dissociation, ..> indirect effect, -/- lost interaction, ... state change.
HL41_01765 [acrA] --- HL41_01770 [acrB]
the complex of HL41_01765 [acrA] + HL41_01770 [acrB] --- HL41_03185 [tolC]
HL41_04975 [lpxA] -> KDO2-lipid A

Genes:
HL41_07475: serine protease [K04771; EC 3.4.21.107]
HL41_01765: hypothetical protein [K03585]
HL41_01770: RND transporter [K18138]
HL41_03185: hypothetical protein [K12340]
HL41_04975: UDP-N-acetylglucosamine acyltransferase [K00677; EC 2.3.1.129]

The pathway described above: Cationic antimicrobial peptide (CAMP) resistance - Thermodesulfobacterium commune
KEGG pathway tcm01503
Class: Human Diseases > Drug resistance: antimicrobial
